Clusters of the STRING functional association network
Organism: Corchorus olitorius

Mixed, incl. ALOG domain, and Phospholipase-like: COLO4_31406, COLO4_17482, COLO4_10864, COLO4_08293, COLO4_00290
Mixed, incl. Zinc finger, lateral root primordium type 1, and Cell wall pectin metabolic process: COLO4_29440, COLO4_26010, COLO4_23072, COLO4_18685, COLO4_18198, COLO4_12613
Mixed, incl. Methyltransferase domain, and Auxin response factor: COLO4_31463, COLO4_29762, COLO4_25781, COLO4_25151, COLO4_10957
Mixed, incl. Transport of virus in host, cell to cell, and BTB/POZ domain: COLO4_34019, COLO4_29680, COLO4_25582, COLO4_22161, COLO4_15772, COLO4_08496
Mixed, incl. Coiled-coil region of Oberon, and Zinc finger, lateral root primordium type 1: COLO4_27597, COLO4_26316, COLO4_26213, COLO4_21983, COLO4_20275, COLO4_20278, COLO4_18322, COLO4_12749, COLO4_08497, COLO4_07460, COLO4_06348, COLO4_04944, COLO4_02928
Mixed, incl. BTB/POZ domain-containing protein POB1-like, and Wybutosine metabolic process: COLO4_26316, COLO4_20275, COLO4_18322, COLO4_08497, COLO4_06348, COLO4_04944
Mixed, incl. YhbY-like superfamily, and Regulation of respiratory gaseous exchange: COLO4_34909, COLO4_34785, COLO4_30294, COLO4_22829, COLO4_18814, COLO4_17820, COLO4_15785, COLO4_15623, COLO4_12049, COLO4_11542, COLO4_06306, COLO4_05266
Mixed, incl. Ribonuclease III, and CRS2-associated factor, plant: COLO4_34785, COLO4_18814, COLO4_15785, COLO4_11542, COLO4_06306
Mixed, incl. Regulation of respiratory gaseous exchange, and Water stress and hypersensitive response domain: COLO4_34909, COLO4_22829, COLO4_17820, COLO4_12049, COLO4_05266
Mixed, incl. Myb family transcription factor MPH1/MOF1, and DUF761-associated sequence motif: COLO4_31281, COLO4_30643, COLO4_17112, COLO4_14518, COLO4_10652
Mixed, incl. Neprosin activation peptide, and Positive regulation of response to salt stress: COLO4_37448, COLO4_37066, COLO4_36306, COLO4_36297, COLO4_31479, COLO4_30879, COLO4_28680, COLO4_27688, COLO4_26831, COLO4_24313, COLO4_24314, COLO4_23484, COLO4_22808, COLO4_18882, COLO4_18526, COLO4_18487, COLO4_17939, COLO4_17043, COLO4_16599, COLO4_14990, COLO4_14828, COLO4_13870, COLO4_12123, COLO4_12075, COLO4_11302, COLO4_08944, COLO4_06063, COLO4_05798, COLO4_03707
Mixed, incl. Positive regulation of response to salt stress, and Neprosin activation peptide: COLO4_37448, COLO4_37066, COLO4_36297, COLO4_31479, COLO4_30879, COLO4_26831, COLO4_24313, COLO4_24314, COLO4_23484, COLO4_22808, COLO4_18882, COLO4_18526, COLO4_18487, COLO4_17939, COLO4_16599, COLO4_14990, COLO4_14828, COLO4_13870, COLO4_12123, COLO4_12075, COLO4_11302, COLO4_06063, COLO4_05798, COLO4_03707
Mixed, incl. Positive regulation of response to salt stress, and COBRA, plant: COLO4_37066, COLO4_30879, COLO4_24313, COLO4_24314, COLO4_23484, COLO4_22808, COLO4_18882, COLO4_18526, COLO4_17939, COLO4_16599, COLO4_14990, COLO4_14828, COLO4_13870, COLO4_12075, COLO4_11302, COLO4_06063, COLO4_05798, COLO4_03707
Mixed, incl. Positive regulation of response to salt stress, and Negative regulation of brassinosteroid mediated signaling pathway: COLO4_37066, COLO4_30879, COLO4_24313, COLO4_23484, COLO4_17939, COLO4_16599, COLO4_14990, COLO4_14828, COLO4_11302, COLO4_06063, COLO4_05798
Mixed, incl. Fucosylation, and Intron splicing facilitator CRS1/CFM2/CFM3: COLO4_37066, COLO4_30879, COLO4_24313, COLO4_23484, COLO4_14990, COLO4_11302
Mixed, incl. Beta-glucanase activity, and Glycosyltransferase 34: COLO4_24314, COLO4_22808, COLO4_18526, COLO4_13870, COLO4_12075
Mixed, incl. MEKHLA domain, and Microtubule-associated protein 70: COLO4_37448, COLO4_36297, COLO4_31479, COLO4_26831, COLO4_18487
Mostly uncharacterized, incl. Alpha-Amylase Inhibitors (AAI), Lipid Transfer (LT) and Seed Storage (SS) Protein, and Protein of unknown function DUF1191: COLO4_35969, COLO4_35119, COLO4_34037, COLO4_34034, COLO4_33947, COLO4_33648, COLO4_30063, COLO4_27494, COLO4_26337, COLO4_25595, COLO4_14226, COLO4_14142, COLO4_13510, COLO4_11867, COLO4_10816, COLO4_10768, COLO4_09062, COLO4_08964, COLO4_07467, COLO4_06344
Mixed, incl. Alpha-Amylase Inhibitors (AAI), Lipid Transfer (LT) and Seed Storage (SS) Protein, and Non-membrane spanning protein tyrosine kinase activity: COLO4_35119, COLO4_34034, COLO4_33947, COLO4_33648, COLO4_27494, COLO4_14226, COLO4_14142, COLO4_13510, COLO4_11867, COLO4_10816, COLO4_09062, COLO4_08964
Mixed, incl. Alpha-Amylase Inhibitors (AAI), Lipid Transfer (LT) and Seed Storage (SS) Protein, and K-box region: COLO4_33947, COLO4_33648, COLO4_14226, COLO4_13510, COLO4_11867, COLO4_10816
Protein TRACHEARY ELEMENT DIFFERENTIATION-RELATED 6/7, and GTPase GIMA/IAN/Toc: COLO4_24637, COLO4_20692, COLO4_14024, COLO4_09560, COLO4_08943
Mixed, incl. Protein of unknown function DUF1191, and BTB/POZ domain-containing protein: COLO4_35969, COLO4_26337, COLO4_25595, COLO4_10768, COLO4_06344
Mixed, incl. AT-hook motif nuclear-localized protein 15-29, and Negative regulation of NF-kappaB transcription factor activity: COLO4_37826, COLO4_23843, COLO4_22416, COLO4_15423, COLO4_12774, COLO4_12727
Mixed, incl. AT-hook motif nuclear-localized protein 15-29, and Response to freezing: COLO4_37240, COLO4_37109, COLO4_25479, COLO4_15875, COLO4_08007
Mixed, incl. Anthocyanin biosynthesis, and SMN complex: COLO4_37435, COLO4_33355, COLO4_31213, COLO4_30176, COLO4_22634, COLO4_21926, COLO4_20294, COLO4_20040, COLO4_16406, COLO4_13609, COLO4_10990, COLO4_10993, COLO4_10994, COLO4_10612, COLO4_10627, COLO4_10382, COLO4_10378, COLO4_09664, COLO4_02922
Mixed, incl. BZR family, and Filament-like plant protein: COLO4_31213, COLO4_21926, COLO4_16406, COLO4_10994, COLO4_10612, COLO4_09664, COLO4_02922
Mixed, incl. SMN complex, and Cytokinin-induced F-Box protein AT3G44326-like: COLO4_30176, COLO4_22634, COLO4_20040, COLO4_13609, COLO4_10990
Mostly uncharacterized, incl. Ricin B-like lectin EULS3-like, and Flowering-promoting factor 1: COLO4_37914, COLO4_36294, COLO4_36292, COLO4_35520, COLO4_34942, COLO4_34874, COLO4_34720, COLO4_34271, COLO4_34216, COLO4_31667, COLO4_30901, COLO4_30584, COLO4_27898, COLO4_26451, COLO4_26166, COLO4_25761, COLO4_25316, COLO4_24140, COLO4_23546, COLO4_21925, COLO4_21621, COLO4_20565, COLO4_20564, COLO4_20566, COLO4_19528, COLO4_19048, COLO4_18277, COLO4_18190, COLO4_17287, COLO4_16508, COLO4_15990, COLO4_14182, COLO4_13884, COLO4_13888, COLO4_12861, COLO4_12655, COLO4_12411, COLO4_10822, COLO4_10599, COLO4_10273, COLO4_09936, COLO4_09142, COLO4_08044, COLO4_07385, COLO4_07165, COLO4_05925, COLO4_05926, COLO4_05923, COLO4_05604, COLO4_05217, COLO4_04234
Mixed, incl. Ricin B-like lectin EULS3-like, and Flowering-promoting factor 1: COLO4_37914, COLO4_36294, COLO4_36292, COLO4_35520, COLO4_34271, COLO4_34216, COLO4_30901, COLO4_30584, COLO4_27898, COLO4_26451, COLO4_26166, COLO4_25316, COLO4_23546, COLO4_21925, COLO4_21621, COLO4_20565, COLO4_20564, COLO4_20566, COLO4_19528, COLO4_19048, COLO4_18277, COLO4_18190, COLO4_17287, COLO4_16508, COLO4_15990, COLO4_13884, COLO4_13888, COLO4_12861, COLO4_12655, COLO4_12411, COLO4_10822, COLO4_10599, COLO4_10273, COLO4_09936, COLO4_07165, COLO4_05925, COLO4_05926, COLO4_05923, COLO4_05217, COLO4_04234
Mixed, incl. Ricin B-like lectin EULS3-like, and Flowering-promoting factor 1: COLO4_37914, COLO4_36294, COLO4_36292, COLO4_35520, COLO4_34271, COLO4_34216, COLO4_30901, COLO4_30584, COLO4_27898, COLO4_26451, COLO4_26166, COLO4_25316, COLO4_23546, COLO4_21925, COLO4_21621, COLO4_20565, COLO4_20564, COLO4_20566, COLO4_19528, COLO4_19048, COLO4_18277, COLO4_17287, COLO4_16508, COLO4_15990, COLO4_13884, COLO4_13888, COLO4_12655, COLO4_12411, COLO4_10599, COLO4_05925, COLO4_05926, COLO4_05923, COLO4_05217, COLO4_04234
Mixed, incl. Ricin B-like lectin EULS3-like, and Flowering-promoting factor 1: COLO4_37914, COLO4_36294, COLO4_36292, COLO4_35520, COLO4_34271, COLO4_30901, COLO4_30584, COLO4_27898, COLO4_26451, COLO4_26166, COLO4_25316, COLO4_23546, COLO4_21925, COLO4_20565, COLO4_20564, COLO4_20566, COLO4_19528, COLO4_19048, COLO4_18277, COLO4_15990, COLO4_13888, COLO4_10599, COLO4_05925, COLO4_05926, COLO4_05923, COLO4_05217, COLO4_04234
Mixed, incl. Ricin B-like lectin EULS3-like, and Flowering-promoting factor 1: COLO4_37914, COLO4_36294, COLO4_36292, COLO4_35520, COLO4_30901, COLO4_27898, COLO4_26451, COLO4_26166, COLO4_25316, COLO4_21925, COLO4_20565, COLO4_20564, COLO4_20566, COLO4_19528, COLO4_19048, COLO4_18277, COLO4_15990, COLO4_13888, COLO4_05925, COLO4_05926, COLO4_05923, COLO4_04234
Mixed, incl. Ricin B-like lectin EULS3-like, and Flowering-promoting factor 1: COLO4_36294, COLO4_36292, COLO4_35520, COLO4_30901, COLO4_27898, COLO4_26451, COLO4_21925, COLO4_20565, COLO4_20564, COLO4_20566, COLO4_19528, COLO4_19048, COLO4_18277, COLO4_13888, COLO4_05925, COLO4_05923, COLO4_04234
Mixed, incl. Ricin B-like lectin EULS3-like, and Flowering-promoting factor 1: COLO4_36294, COLO4_36292, COLO4_35520, COLO4_30901, COLO4_27898, COLO4_20565, COLO4_20564, COLO4_20566, COLO4_19048, COLO4_13888, COLO4_05923, COLO4_04234
Mixed, incl. Flowering-promoting factor 1, and Ricin B-like lectins: COLO4_36294, COLO4_36292, COLO4_27898, COLO4_20566, COLO4_19048
Mixed, incl. Ricin B-like lectins, and Small MutS-related domain: COLO4_37914, COLO4_26166, COLO4_25316, COLO4_15990, COLO4_05926
Mixed, incl. AWPM-19-like, and Domain of unknown function DUF630: COLO4_21621, COLO4_17287, COLO4_16508, COLO4_12655, COLO4_12411
Mixed, incl. Amino acid/polyamine transporter I, and Thaumatin family: COLO4_38356, COLO4_38342, COLO4_35144, COLO4_35051, COLO4_35018, COLO4_35019, COLO4_33860, COLO4_33710, COLO4_32539, COLO4_32428, COLO4_31828, COLO4_30910, COLO4_28632, COLO4_28631, COLO4_28063, COLO4_26903, COLO4_26705, COLO4_26133, COLO4_26131, COLO4_25045, COLO4_22436, COLO4_21035, COLO4_19092, COLO4_18316, COLO4_17761, COLO4_17731, COLO4_17681, COLO4_17680, COLO4_17593, COLO4_17479, COLO4_17421, COLO4_17380, COLO4_17305, COLO4_16388, COLO4_15519, COLO4_14756, COLO4_13694, COLO4_13225, COLO4_12593, COLO4_12425, COLO4_12360, COLO4_12132, COLO4_12064, COLO4_10567, COLO4_08984, COLO4_08406, COLO4_07593, COLO4_07300, COLO4_07284, COLO4_07020, COLO4_06676, COLO4_06626, COLO4_05876, COLO4_05138, COLO4_04269
Mixed, incl. Transcription factor bHLH92/bHLH041-like, and Transcription factor FAMA/SPEECHLESS/MUTE: COLO4_18190, COLO4_12861, COLO4_10822, COLO4_10273, COLO4_09936, COLO4_07165
Mixed, incl. STAG domain  , and BORC complex: COLO4_34942, COLO4_34874, COLO4_34720, COLO4_31667, COLO4_25761, COLO4_24140, COLO4_14182, COLO4_09142, COLO4_08044, COLO4_07385, COLO4_05604
